Photosynthesis > photorespiration > hydroxypyruvate reductase activities > peroxisomal hydroxypyruvate reductase (HPR1)
Chenopodium quinoa, MapMan bin assignment (MapMan store resource 546)

Identifier: 1.3.6.1
Parent bin: Photosynthesis > photorespiration > hydroxypyruvate reductase activities

Genes assigned to this bin (2):
- aur62013028-ra
- aur62043666-ra
